Glycolysis / Gluconeogenesis in Xanthomonas phaseoli pv. manihotis str. CIO151
Subsystem of Xam_rpfCGH_CSM_workspace (davidoctaviobotero/Xpm_metabolic_model), a genome-scale metabolic model of Xanthomonas phaseoli pv. manihotis str. CIO151. It holds 17 reactions and 17 genes.
The model file names no subsystems; reactions are grouped by the subsystem or pathway that their identifiers have in BiGG, VMH, KEGG or MetaCyc, so a group may be only a fragment of its pathway.

reaction | equation | compartment | EC | gene rule | PMID
GALM1: Aldose 1-epimerase (glucose) | glc_bD -> D-Glucose | cytosol | - | 1185660.4.peg.4549 | -
HEX1: Hexokinase (D-glucose:ATP) | H+ + ADP C10H12N5O10P2 + D-Glucose 6-phosphate <-> ATP C10H12N5O13P3 + D-Glucose | cytosol | 2.7.1.1, 2.7.1.2 | 1185660.4.peg.2337 | -
GCCc: Glycine-cleavage complex | H+ + Nicotinamide adenine dinucleotide - reduced + Lipoylprotein S2X <-> Nicotinamide adenine dinucleotide + Dihydrolipolprotein H2S2X | cytosol | 1.8.1.4 | (1185660.4.peg.3027 and 1185660.4.peg.2786) or (1185660.4.peg.2786 and unknown genes | -
GLUK_syn: Glucokinase | ATP C10H12N5O13P3 + glc_bD <-> H+ + ADP C10H12N5O10P2 + Beta D glucose 6 phosphate C6H11O9P | cytosol | - | 1185660.4.peg.2337 | -
G6PI3: Glucose 6 phosphate isomerase | Beta D glucose 6 phosphate C6H11O9P <-> D-Fructose 6-phosphate | cytosol | 5.3.1.9 | 1185660.4.peg.1829 | -
PFK_adp: PFK  adp | ADP C10H12N5O10P2 + D-Fructose 6-phosphate -> H+ + AMP C10H12N5O7P + D-Fructose 1,6-bisphosphate | cytosol | 2.7.1.146 | 1185660.4.peg.865 | -
FBA: Fructose-bisphosphate aldolase | Dihydroxyacetone phosphate + Glyceraldehyde 3-phosphate <-> D-Fructose 1,6-bisphosphate | cytosol | 4.1.2.13 | 1185660.4.peg.3367 | -
FBP: Fructose-bisphosphatase | H2O + D-Fructose 1,6-bisphosphate -> Phosphate + D-Fructose 6-phosphate | cytosol | 3.1.3.11 | 1185660.4.peg.118 or 1185660.4.peg.1875 | -
PGI: Glucose-6-phosphate isomerase | D-Glucose 6-phosphate <-> D-Fructose 6-phosphate | cytosol | 5.3.1.9 | 1185660.4.peg.1829 | -
PGK: Phosphoglycerate kinase | ATP C10H12N5O13P3 + 3-Phospho-D-glycerate <-> ADP C10H12N5O10P2 + 3-Phospho-D-glyceroyl phosphate | cytosol | 2.7.2.3 | 1185660.4.peg.3372 | -
GAPD: Glyceraldehyde-3-phosphate dehydrogenase | H+ + Nicotinamide adenine dinucleotide - reduced + 3-Phospho-D-glyceroyl phosphate <-> Phosphate + Nicotinamide adenine dinucleotide + Glyceraldehyde 3-phosphate | cytosol | 1.2.1.12, 1.2.1.59 | 1185660.4.peg.3376 | -
TPI: Triose-phosphate isomerase | Glyceraldehyde 3-phosphate <-> Dihydroxyacetone phosphate | cytosol | 5.3.1.1 | 1185660.4.peg.2612 | -
PGM: Phosphoglycerate mutase | 3-Phospho-D-glycerate <-> D-Glycerate 2-phosphate | cytosol | 5.4.2.1, 5.4.2.11, 5.4.2.12 | 1185660.4.peg.3096 | -
ENO: Enolase | D-Glycerate 2-phosphate <-> H2O + Phosphoenolpyruvate | cytosol | 4.2.1.11 | 1185660.4.peg.1761 | -
PYK: Pyruvate kinase | H+ + ADP C10H12N5O10P2 + Phosphoenolpyruvate <-> ATP C10H12N5O13P3 + Pyruvate | cytosol | 2.7.1.40 | 1185660.4.peg.3369 | -
LDH_L: L-lactate dehydrogenase | H+ + Nicotinamide adenine dinucleotide - reduced + Pyruvate <-> Nicotinamide adenine dinucleotide + L-Lactate | cytosol | 1.1.1.27 | 1185660.4.peg.109 or 1185660.4.peg.109 | -
PPS: Phosphoenolpyruvate synthase | ATP C10H12N5O13P3 + H2O + Pyruvate -> 2 H+ + Phosphate + AMP C10H12N5O7P + Phosphoenolpyruvate | cytosol | 2.7.9.2 | 1185660.4.peg.2361 | -